Regulon: Dca19108 targets
Species: Dianthus caryophyllus
Database: PlantRegMap
Method: promoter scan with the factor's binding motif, no further support

Genes with the motif in their promoter (792):
Dca10015, Dca10021, Dca10121, Dca10279, Dca10289, Dca10307, Dca10334, Dca10350, Dca10533, Dca10831, Dca10947, Dca11146, Dca11313, Dca11526, Dca11573, Dca11614, Dca11631, Dca11650, Dca11696, Dca11742, Dca1178, Dca11816, Dca11868, Dca11899, Dca11919,
Dca11956, Dca12050, Dca12072, Dca12321, Dca1244, Dca12485, Dca12568, Dca12860, Dca12863, Dca12967, Dca12974, Dca13011, Dca13072, Dca1310, Dca13155, Dca13292, Dca13351, Dca13402, Dca13403, Dca13415, Dca13570, Dca13574, Dca13615, Dca13621, Dca13704,
Dca13732, Dca14442, Dca14746, Dca14783, Dca14888, Dca14955, Dca15048, Dca15201, Dca15248, Dca15267, Dca153, Dca15335, Dca15392, Dca15503, Dca15634, Dca15701, Dca15853, Dca1592, Dca16000, Dca16008, Dca1615, Dca16228, Dca16301, Dca1636, Dca16423,
Dca16594, Dca16697, Dca16746, Dca16885, Dca16887, Dca16913, Dca16914, Dca16917, Dca16977, Dca17024, Dca17192, Dca17377, Dca17432, Dca17469, Dca17601, Dca17613, Dca17651, Dca17714, Dca17722, Dca17844, Dca17898, Dca17931, Dca18125, Dca18273, Dca18302,
Dca18462, Dca1855, Dca18626, Dca1868, Dca18684, Dca18702, Dca18721, Dca1884, Dca18946, Dca19030, Dca19089, Dca19110, Dca19112, Dca19140, Dca1942, Dca19422, Dca19468, Dca1956, Dca19561, Dca19661, Dca19774, Dca19801, Dca19847, Dca20002, Dca20172,
Dca2022, Dca20288, Dca20306, Dca20444, Dca20471, Dca20532, Dca2055, Dca20567, Dca20569, Dca20610, Dca20623, Dca20663, Dca20857, Dca20866, Dca20908, Dca20964, Dca21038, Dca21069, Dca21076, Dca21175, Dca212, Dca21204, Dca21300, Dca21355, Dca21359,
Dca21437, Dca21525, Dca21582, Dca21613, Dca21655, Dca21845, Dca21855, Dca21863, Dca21881, Dca21898, Dca22013, Dca2210, Dca22112, Dca22154, Dca2219, Dca22228, Dca22317, Dca22340, Dca22560, Dca22610, Dca22615, Dca22640, Dca22658, Dca22691, Dca22819,
Dca22880, Dca22913, Dca23034, Dca23113, Dca23267, Dca23280, Dca23307, Dca23325, Dca23399, Dca2342, Dca2343, Dca23452, Dca23453, Dca2356, Dca23610, Dca23619, Dca23632, Dca23668, Dca2371, Dca2372, Dca2388, Dca23936, Dca24077, Dca24190, Dca24191,
Dca24281, Dca24288, Dca243, Dca24375, Dca24384, Dca24406, Dca24431, Dca24552, Dca24696, Dca24720, Dca24725, Dca24754, Dca24866, Dca24944, Dca24964, Dca24965, Dca25054, Dca25055, Dca25488, Dca25904, Dca25914, Dca25927, Dca25936, Dca26012, Dca26049,
Dca26122, Dca26169, Dca2618, Dca26237, Dca26305, Dca26336, Dca26357, Dca26402, Dca26445, Dca26477, Dca26540, Dca26605, Dca26726, Dca26758, Dca26771, Dca2696, Dca27024, Dca27105, Dca27190, Dca27305, Dca27368, Dca27493, Dca27819, Dca2791, Dca27978,
Dca28011, Dca28014, Dca2805, Dca28061, Dca28119, Dca28163, Dca28183, Dca28203, Dca28282, Dca28337, Dca28437, Dca28546, Dca28740, Dca28768, Dca2881, Dca2883, Dca28861, Dca28911, Dca28964, Dca29079, Dca29101, Dca29105, Dca29138, Dca29275, Dca29395,
Dca29402, Dca29443, Dca29474, Dca29538, Dca29544, Dca29706, Dca29738, Dca29756, Dca29784, Dca2984, Dca29911, Dca30224, Dca30300, Dca30361, Dca30369, Dca30520, Dca30609, Dca30656, Dca3069, Dca30741, Dca30742, Dca30917, Dca30926, Dca31052, Dca31081,
Dca31243, Dca31249, Dca31251, Dca31479, Dca31733, Dca3176, Dca31765, Dca31832, Dca31867, Dca31991, Dca32051, Dca32152, Dca32222, Dca32246, Dca32276, Dca32426, Dca3248, Dca32645, Dca32741, Dca32775, Dca32829, Dca32882, Dca32883, Dca32938, Dca32997,
Dca33158, Dca33221, Dca33291, Dca33301, Dca33396, Dca33511, Dca33649, Dca33655, Dca3374, Dca33842, Dca33994, Dca340, Dca34052, Dca34091, Dca34126, Dca34233, Dca34288, Dca34426, Dca34435, Dca34438, Dca34514, Dca34527, Dca3462, Dca34743, Dca34842,
Dca34967, Dca35087, Dca35329, Dca3539, Dca35556, Dca35634, Dca35803, Dca35847, Dca35897, Dca35954, Dca36, Dca3600, Dca36007, Dca36102, Dca36126, Dca3615, Dca36234, Dca36251, Dca36255, Dca36260, Dca36262, Dca36309, Dca36327, Dca36418, Dca36426,
Dca36460, Dca36548, Dca36567, Dca3659, Dca36612, Dca36682, Dca37053, Dca37054, Dca37087, Dca37091, Dca37187, Dca37245, Dca37411, Dca37531, Dca37557, Dca37606, Dca37634, Dca37661, Dca3773, Dca37873, Dca37907, Dca37983, Dca37994, Dca37995, Dca38007,
Dca38066, Dca38466, Dca38602, Dca38623, Dca38665, Dca38735, Dca38822, Dca38880, Dca38959, Dca3900, Dca39299, Dca3941, Dca39434, Dca39479, Dca39489, Dca39555, Dca39622, Dca39626, Dca39733, Dca39847, Dca39862, Dca39908, Dca40061, Dca40111, Dca40250,
Dca40292, Dca40293, Dca40303, Dca40321, Dca4034, Dca40569, Dca40587, Dca40591, Dca40606, Dca40631, Dca40632, Dca40633, Dca40685, Dca40740, Dca40784, Dca40788, Dca40851, Dca409, Dca40905, Dca410, Dca4107, Dca41450, Dca41807, Dca41850, Dca41956,
Dca42052, Dca42152, Dca42212, Dca42234, Dca42414, Dca42415, Dca42580, Dca42604, Dca42639, Dca42655, Dca42773, Dca42871, Dca43021, Dca43032, Dca4305, Dca43208, Dca43252, Dca43545, Dca43550, Dca43563, Dca43601, Dca43630, Dca43691, Dca43695, Dca43721,
Dca43727, Dca43803, Dca43953, Dca44134, Dca44345, Dca44349, Dca444, Dca44488, Dca44537, Dca44599, Dca4470, Dca44728, Dca4476, Dca44814, Dca44844, Dca44890, Dca44958, Dca44981, Dca45285, Dca45319, Dca45428, Dca45633, Dca45660, Dca45661, Dca45810,
Dca45970, Dca46011, Dca46223, Dca46258, Dca46260, Dca46300, Dca46311, Dca46341, Dca46394, Dca46400, Dca46501, Dca46604, Dca46784, Dca47115, Dca47119, Dca47120, Dca47137, Dca4716, Dca47166, Dca47236, Dca47352, Dca47435, Dca47517, Dca4755, Dca47584,
Dca47641, Dca47811, Dca47960, Dca48041, Dca48050, Dca48061, Dca48141, Dca48189, Dca48212, Dca48279, Dca48289, Dca48294, Dca48361, Dca48424, Dca48648, Dca48777, Dca48806, Dca4886, Dca48942, Dca48999, Dca49081, Dca49206, Dca49237, Dca49274, Dca49404,
Dca49447, Dca49596, Dca49610, Dca4968, Dca49688, Dca49703, Dca49763, Dca49806, Dca49833, Dca4992, Dca49928, Dca49980, Dca50059, Dca50069, Dca50285, Dca50416, Dca50514, Dca50518, Dca50627, Dca50636, Dca50638, Dca50643, Dca50646, Dca50833, Dca50858,
Dca50875, Dca50993, Dca50994, Dca511, Dca51148, Dca51250, Dca51390, Dca51549, Dca51583, Dca5166, Dca51763, Dca51787, Dca51793, Dca5196, Dca52073, Dca52157, Dca52336, Dca52338, Dca52409, Dca52421, Dca5245, Dca52456, Dca52717, Dca52721, Dca52879,
Dca52908, Dca52980, Dca52987, Dca52998, Dca53426, Dca53447, Dca53559, Dca53579, Dca53639, Dca53673, Dca53703, Dca53733, Dca53735, Dca53770, Dca53840, Dca5389, Dca539, Dca53926, Dca53966, Dca53975, Dca54081, Dca54323, Dca54347, Dca54382, Dca54453,
Dca54570, Dca54598, Dca54663, Dca54665, Dca55014, Dca55022, Dca55028, Dca5503, Dca55033, Dca55070, Dca55103, Dca55279, Dca55284, Dca55480, Dca55481, Dca55512, Dca55610, Dca55611, Dca5583, Dca56138, Dca56183, Dca56222, Dca56317, Dca56362, Dca56468,
Dca56520, Dca56534, Dca56541, Dca56542, Dca56558, Dca56616, Dca56765, Dca5682, Dca5686, Dca56955, Dca57041, Dca57051, Dca57115, Dca57144, Dca5722, Dca57258, Dca57295, Dca57512, Dca57676, Dca57892, Dca5790, Dca57919, Dca57971, Dca58015, Dca58066,
Dca5813, Dca58290, Dca58519, Dca58579, Dca58640, Dca58646, Dca58707, Dca58799, Dca58821, Dca58825, Dca58838, Dca58849, Dca58854, Dca58864, Dca58973, Dca58987, Dca58989, Dca58998, Dca59089, Dca5910, Dca59167, Dca59336, Dca5944, Dca59456, Dca59615,
Dca59667, Dca59731, Dca59964, Dca60132, Dca60171, Dca60175, Dca60315, Dca60320, Dca60521, Dca60686, Dca60986, Dca61005, Dca61013, Dca61125, Dca6115, Dca61171, Dca61241, Dca61286, Dca61392, Dca61425, Dca61446, Dca61474, Dca615, Dca61600, Dca61602,
Dca61635, Dca61882, Dca61890, Dca61935, Dca61956, Dca61961, Dca62002, Dca62083, Dca62118, Dca62196, Dca62215, Dca62324, Dca62333, Dca62390, Dca6248, Dca62485, Dca6249, Dca62576, Dca62584, Dca6441, Dca6457, Dca6504, Dca7209, Dca7382, Dca7420,
Dca7451, Dca7526, Dca7614, Dca768, Dca7687, Dca7835, Dca7889, Dca7976, Dca8002, Dca8006, Dca8019, Dca8065, Dca8066, Dca8079, Dca8084, Dca8128, Dca8297, Dca8302, Dca8446, Dca8561, Dca8590, Dca8602, Dca8620, Dca8671, Dca8689,
Dca8692, Dca8840, Dca9029, Dca9037, Dca9046, Dca905, Dca9216, Dca9244, Dca9266, Dca9293, Dca9577, Dca9642, Dca9674, Dca9798, Dca988, Dca9938, Dca9981
